# Inositol phosphate metabolism - Roseburia rectibacter
KEGG pathway rrk00562
Organism: Roseburia rectibacter (Prokaryotes > Bacteria > Clostridia > Roseburia)
Genes are placed on KEGG's reference pathway by orthology. The organism may not use every step.
Class: Metabolism > Carbohydrate metabolism

Reactions
1D-myo-Inositol 3-phosphate => myo-Inositol. 1D-myo-Inositol 3-phosphate + H2O <=> myo-Inositol + Orthophosphate (R01187, EC 3.1.3.25). Catalysed by myo-inositol-1(or 4)-monophosphatase: H8S51_013595.
Inositol 1-phosphate => myo-Inositol. Inositol 1-phosphate + H2O <=> myo-Inositol + Orthophosphate (R01185, EC 3.1.3.25). Catalysed by myo-inositol-1(or 4)-monophosphatase: H8S51_013595.
Glycerone phosphate => D-Glyceraldehyde 3-phosphate. D-Glyceraldehyde 3-phosphate <=> Glycerone phosphate (R01015, EC 5.3.1.1). Catalysed by triosephosphate isomerase (TIM): tpiA (H8S51_006605).
myo-Inositol 4-phosphate => myo-Inositol. myo-Inositol 4-phosphate + H2O <=> myo-Inositol + Orthophosphate (R01186, EC 3.1.3.25). Catalysed by myo-inositol-1(or 4)-monophosphatase: H8S51_013595.
